Mycobacterium tuberculosis variant bovis BCG str. Mexico

Carbohydrate-active enzymes of this genome, by CAZy family (locus or protein name [GenBank protein]).
Taxonomy ID: 717522
Lineage: cellular organisms; Bacteria; Bacillati; Actinomycetota; Actinomycetes; Mycobacteriales; Mycobacteriaceae; Mycobacterium; Mycobacterium tuberculosis complex; Mycobacterium tuberculosis; Mycobacterium tuberculosis variant bovis; Mycobacterium tuberculosis variant bovis BCG
Glycoside Hydrolases (GH) in 32 proteins; GlycosylTransferases (GT) in 43 proteins; Carbohydrate Esterases (CE) in 14 proteins; Carbohydrate-Binding Modules (CBM) in 5 proteins

GH3
  BCGMEX_0192 (BglS) [AET17481.1]
  BCGMEX_0244 (LpqI) [AET17533.1]
GH5
  BCGMEX_3118 [AET20389.1]
GH6
  BCGMEX_0063 (Cela1) [AET17355.1]
GH12
  BCGMEX_1122 (fragment) [AET18405.1]
GH13
  BCGMEX_2482 (AglA) [AET19757.1]
  BCGMEX_0130 (TreS) [AET17422.1]
  BCGMEX_1588c (TreY) [AET18869.1]
  BCGMEX_1361c (GlgE) [AET18642.1]
  BCGMEX_1586c (TrezB) (fragment) [AET18867.1]
GH15
  BCGMEX_2408 [AET19685.1]
GH16
  BCGMEX_0325 [AET17613.1]
GH23
  BCGMEX_3952c (fragment) [AET21218.1]
GH38
  BCGMEX_0668 [AET17953.1]
GH57
  BCGMEX_3051 [AET20322.1]
GH65
  BCGMEX_3469 [AET20737.1]
  BCGMEX_2005 (Otsb1) [AET19283.1]
GH76
  BCGMEX_0373c [AET17661.1]
GH77
  BCGMEX_1795c (MalQ) [AET19076.1]
GH92
  BCGMEX_0600 [AET17886.1]
GH183
  BCGMEX_1765c [AET19046.1]
  BCGMEX_3768c [AET21036.1]
GHnc
  BCGMEX_2393c (RpfD) [AET19670.1]
  BCGMEX_0890c (RpfA) [AET18174.1]
  BCGMEX_1262c [AET18543.1]
  BCGMEX_1051 (LpqU) [AET18335.1]
  BCGMEX_1902c (RpfC) [AET19181.1]
  BCGMEX_2460c (RpfE) [AET19735.1]
  BCGMEX_2538c [AET19812.1]
GT1
  BCGMEX_1550c [AET18831.1]
  BCGMEX_2746c [AET20020.1]
  BCGMEX_2978c [AET20249.1]
  BCGMEX_1548 [AET18829.1]
  BCGMEX_2974c (fragment) [AET20245.1]
GT2
  BCGMEX_3292c (Wbbl1) [AET20563.1]
  BCGMEX_1536 [AET18817.1]
  BCGMEX_1542 [AET18823.1]
  BCGMEX_1544 [AET18825.1]
  BCGMEX_3871c [AET21138.1]
  BCGMEX_3687 [AET20955.1]
  BCGMEX_2054c (Ppm1) [AET19332.1]
  BCGMEX_3849c [AET21116.1]
  BCGMEX_0716 [AET18001.1]
  BCGMEX_3845 [AET21112.1]
  BCGMEX_2973 [AET20244.1]
  BCGMEX_0554 (probable fragment) [AET17841.1]
GT4
  BCGMEX_3052 [AET20323.1]
  BCGMEX_0498 [AET17786.1]
  BCGMEX_2191c [AET19468.1]
  BCGMEX_1767c [AET19048.1]
  BCGMEX_0231 [AET17520.1]
  BCGMEX_1244c [AET18525.1]
  BCGMEX_0573 (PimB) [AET17859.1]
  BCGMEX_2628c (PimA) [AET19902.1]
GT20
  BCGMEX_3552 (OtsA) [AET20820.1]
GT28
  BCGMEX_2157c (MurG) [AET19434.1]
GT35
  BCGMEX_1362 (GlgP) [AET18643.1]
GT39
  BCGMEX_1031c [AET18315.1]
GT51
  BCGMEX_3741 (Pona2) [AET21009.1]
  BCGMEX_0051 (Pona1) [AET17343.1]
GT53
  BCGMEX_3856 (EmbC) [AET21123.1]
  BCGMEX_3857 (EmbA) [AET21124.1]
  BCGMEX_3858 (EmbB) [AET21125.1]
GT81
  BCGMEX_1240 [AET18521.1]
GT83
  BCGMEX_1645c [AET18926.1]
GT85
  BCGMEX_3855 [AET21122.1]
GT87
  BCGMEX_2183 [AET19460.1]
  BCGMEX_1192 (PimE) [AET18474.1]
GT89
  BCGMEX_3868c [AET21135.1]
GT119
  BCGMEX_2158c (FtsW) [AET19435.1]
  BCGMEX_0017c (RodA) [AET17310.1]
GTnc
  BCGMEX_1549 (Wbbl2) [AET18830.1]
CE1
  antigen 85-A (FbpA) [AEQ49422.1]
  antigen 85-C (FbpC) [AEQ49421.1]
  BCGMEX_1904c (FbpB) [AET19183.1]
  BCGMEX_3866c (Mpt51) [AET21133.1]
  BCGMEX_0972c (fragment) [AET18256.1]
CE4
  BCGMEX_1128 [AET18411.1]
CE5
  BCGMEX_3515 (Cut3) [AET20783.1]
  BCGMEX_3516 (Cut4) [AET20784.1]
  BCGMEX_3785 (Cut5) [AET21053.1]
  BCGMEX_1770 (Cut1) [AET19051.1]
  BCGMEX_2305 (Cut2) [AET19582.1]
CE9
  BCGMEX_3400 (NagA) [AET20671.1]
CE14
  BCGMEX_1205 (MshB) [AET18486.1]
  BCGMEX_1112 (McA) [AET18395.1]
CBM13
  BCGMEX_1452 [AET18733.1]
CBM48+GH13
  BCGMEX_1589c (TreX) [AET18870.1]
  BCGMEX_1360c (GlgB) [AET18641.1]
  BCGMEX_1587c (TrezA) (fragment) [AET18868.1]
CBM50+CBM50
  BCGMEX_1319 [AET18600.1]